Organism: Hordeum vulgare
Source: MapMan bin assignment (PLAZA 5.0)

Genes assigned to this bin (1):
- Horvu_MOREX_1H01G153900

MapMan bin: Vesicle trafficking > exocytic trafficking > secretory vesicle trafficking > ECHIDNA-YIP trafficking complex > component ECHIDNA
Identifier: 22.5.3.2.1
Parent bin: Vesicle trafficking > exocytic trafficking > secretory vesicle trafficking > ECHIDNA-YIP trafficking complex
